Organism: Fragaria vesca
Source: PlantRegMap
Method: promoter motif matches that lie in conserved elements or pass the FunTFBS conservation filter

Targets with a functional binding site (FunTFBS) (3):
gene15243-v1.0-hybrid, gene01918-v1.0-hybrid, gene30708-v1.0-hybrid

Targets with a motif in a conserved element (40):
gene24174-v1.0-hybrid, gene09196-v1.0-hybrid, gene18792-v1.0-hybrid, gene29073-v1.0-hybrid, gene04930-v1.0-hybrid, gene22889-v1.0-hybrid, gene22946-v1.0-hybrid, gene30349-v1.0-hybrid, gene09162-v1.0-hybrid, gene18022-v1.0-hybrid, gene27540-v1.0-hybrid, gene10875-v1.0-hybrid, gene20826-v1.0-hybrid, gene19037-v1.0-hybrid, gene04814-v1.0-hybrid, gene04325-v1.0-hybrid, gene25487-v1.0-hybrid, gene30122-v1.0-hybrid, gene14942-v1.0-hybrid, gene26491-v1.0-hybrid, gene29074-v1.0-hybrid, gene16069-v1.0-hybrid, gene00830-v1.0-hybrid, gene16437-v1.0-hybrid, gene09659-v1.0-hybrid,
gene10442-v1.0-hybrid, gene09660-v1.0-hybrid, gene02702-v1.0-hybrid, gene02623-v1.0-hybrid, gene20071-v1.0-hybrid, gene05633-v1.0-hybrid, gene20927-v1.0-hybrid, gene07987-v1.0-hybrid, gene19001-v1.0-hybrid, gene02023-v1.0-hybrid, gene22110-v1.0-hybrid, gene01724-v1.0-hybrid, gene22888-v1.0-hybrid, gene03664-v1.0-hybrid, gene19000-v1.0-hybrid

Regulon: gene16235-v1.0-hybrid targets
